# Exopolysaccharide biosynthesis - Gracilibacillus salitolerans
KEGG pathway grc00543
Organism: Gracilibacillus salitolerans (Prokaryotes > Bacteria > Bacilli > Gracilibacillus)
The steps and any description are KEGG's general ones. This genome's genes are matched to them by orthology.
Class: Metabolism > Glycan biosynthesis and metabolism

Extracellular polysaccharides or exopolysaccharides (EPS) are diverse macromolecules synthesized by microorganisms and secreted into the surrounding environment. Major parts of biofilms for bacterial communities are formed by exopolysaccharides, such as colonic acid, alginate, Psl polysaccharide, poly-N-acetyl-glucosamine and vibrio polysaccharide. Other examples of EPSs include amylovoran and stewartan in plant-pathogenic bacteria, as well as industrially used xanthan.

Genes
* GI584_20400: hypothetical protein [K16710]
* GI584_20635: undecaprenyl-phosphate alpha-N-acetylglucosaminyl 1-phosphate transferase [K02851; EC 2.7.8.33, 2.7.8.35]
* GI584_01710: glycosyltransferase [K11936; EC 2.4.1.-]
* cysE (GI584_00810): serine O-acetyltransferase [K00640; EC 2.3.1.30]
